Removal of superoxide radicals

Organism: Corymbia citriodora
Source: Plant Reactome R-CCI-1119403

Inferred computationally, by protein orthology, from the curated rice pathway; names of forms and residue numbers follow that pathway's proteins.

Part of: Reactive oxygen species (ROS) homeostasis

Steps, following the curated links (steps without a link are placed after those that make their inputs):

Step 1. Superoxide dismutase cytosol
Inputs: H+ + O2.-
Outputs: O2 + H2O2
Takes place in: cytosol
Catalysed by: Homologues of copper/zinc superoxide dismutase, superoxide dismutase copper chaperone activity
Where:
  O2.- = superoxide
  Homologues of copper/zinc superoxide dismutase = any of gene-BT93_L3038, gene-BT93_H2977
Follows, from another pathway: RBOHs generate superoxide from oxygen in plasma membrane (in Generation of superoxide radicals)
Followed by: step 2

Step 2. Catalase cytosol
Inputs: 2 H2O2
Outputs: H2O + O2
Takes place in: cytosol
Catalysed by: Homologues of OsAPx1 - Cytosolic Ascorbate Peroxidase encoding gene 1-8 (LOC_OS03G17690.1)
Where:
  Homologues of OsAPx1 - Cytosolic Ascorbate Peroxidase encoding gene 1-8 (LOC_OS03G17690.1) = any of gene-BT93_L3858, gene-BT93_D1000, gene-BT93_B2094, gene-BT93_A0919

Step 3. Superoxide dismutase mt
Inputs: H+ + O2.-
Outputs: O2 + H2O2
Takes place in: mitochondrial matrix
Catalysed by: gene-BT93_J0766 [mitochondrion]
Follows, from another pathway: RBOHs generate superoxide from oxygen during respiration in the mitochondria (in Generation of superoxide radicals)

Step 4. Superoxide dismutase plastid
Inputs: 2 H+ [plastid stroma] + O2.- [plastid stroma]
Outputs: H2O2 [plastid stroma] + O2 [plastid]
Catalysed by: SOD/SODCC [plastid], superoxide dismutase activity (EC 1.15.1.1)
Where:
  SOD/SODCC = any of gene-BT93_G2021, gene-BT93_B1886, Homologues of superoxide dismutase
  Homologues of superoxide dismutase = any of gene-BT93_A2392, gene-BT93_K2455, gene-BT93_K2456
Follows, from another pathway: RBOH generate superoxide from oxygen in plastid (in Generation of superoxide radicals)
Leads on, in another pathway, to: Removal of superoxide radicals

Step 5. peroxidase (oxidase) activity in extracellular matrix
Inputs: H2O2 + 2 phenolic donor
Outputs: 2 phenoxyl radical of a phenolic donor + 2 H2O
Takes place in: extracellular region
Catalysed by: Homologues of OsPRX95, peroxidase activity (EC 1.11.1.7)
Where:
  phenoxyl radical of a phenolic donor = phenolic radical donor
  Homologues of OsPRX95 = any of OsPRX95 (gene-BT93_E2569), OsPRX95 (gene-BT93_E2568), OsPRX95 (gene-BT93_C1732), OsPRX95 (gene-BT93_G0792), OsPRX95 (gene-BT93_E2570), OsPRX95 (gene-BT93_C1733), OsPRX95 (gene-BT93_G0793), OsPRX95 (gene-BT93_G0794)
Follows, from another pathway: peroxidase (ROS generating) activity in extracellular matrix (in Generation of superoxide radicals)

Genes (20): gene-BT93_A0919, gene-BT93_A2392, gene-BT93_B1886, gene-BT93_B2094, gene-BT93_C1732, gene-BT93_C1733, gene-BT93_D1000, gene-BT93_E2568, gene-BT93_E2569, gene-BT93_E2570, gene-BT93_G0792, gene-BT93_G0793, gene-BT93_G0794, gene-BT93_G2021, gene-BT93_H2977, gene-BT93_J0766, gene-BT93_K2455, gene-BT93_K2456, gene-BT93_L3038, gene-BT93_L3858